A KEGG organism pathway
Organism: Rhizobium bangladeshense (Prokaryotes > Bacteria > Alphaproteobacteria > Rhizobium)
Genes are placed on KEGG's reference pathway by orthology. The organism may not use every step.
Only part of this genome's gene assignments is listed here.

Reaction sequence 1:
(1) D-Glucose 1-phosphate => dTDP-glucose. dTTP + D-Glucose 1-phosphate <=> Diphosphate + dTDP-glucose (R02328, EC 2.7.7.24). Catalysed by glucose-1-phosphate thymidylyltransferase: rfbA (J2J98_03725), rfbA (J2J98_07540).
(2) dTDP-glucose => dTDP-4-oxo-6-deoxy-D-glucose. dTDP-glucose <=> dTDP-4-oxo-6-deoxy-D-glucose + H2O (R06513, EC 4.2.1.46). Catalysed by dTDP-glucose 4,6-dehydratase: rfbB (J2J98_03830), rfbB (J2J98_07550).
(3) dTDP-4-oxo-6-deoxy-D-glucose <=> dTDP-4-dehydro-beta-L-rhamnose (R06514, EC 5.1.3.13). Catalysed by dTDP-4-dehydrorhamnose 3,5-epimerase: rfbC (J2J98_01185), rfbC (J2J98_07555).
(4) dTDP-4-dehydro-beta-L-rhamnose => dTDP-L-rhamnose. dTDP-L-rhamnose + NADP+ <=> dTDP-4-dehydro-beta-L-rhamnose + NADPH + H+ (R02777, EC 1.1.1.133). Catalysed by dTDP-4-dehydrorhamnose reductase: rfbD (J2J98_07545).

Reaction sequence 2:
(1) UDP-N-acetyl-alpha-D-glucosamine => UDP-2-acetamido-4-dehydro-2,6-dideoxyglucose. UDP-N-acetyl-alpha-D-glucosamine <=> UDP-2-acetamido-4-dehydro-2,6-dideoxyglucose + H2O (R10266, EC 4.2.1.135). Catalysed by UDP-N-acetylglucosamine 4,6-dehydratase: J2J98_29325.
(2) UDP-2-acetamido-4-dehydro-2,6-dideoxyglucose => UDP-2-acetamido-2,6-dideoxy-alpha-D-glucose. UDP-2-acetamido-4-dehydro-2,6-dideoxyglucose + NADPH + H+ <=> UDP-2-acetamido-2,6-dideoxy-alpha-D-glucose + NADP+ (R12556, EC 1.1.1.426). Catalysed by UDP-N-acetyl-alpha-D-quinovosamine dehydrogenase: J2J98_14340. Alternatively: UDP-2-acetamido-4-dehydro-2,6-dideoxyglucose + NADH + H+ <=> UDP-2-acetamido-2,6-dideoxy-alpha-D-glucose + NAD+ (R12760, EC 1.1.1.426). Catalysed by UDP-N-acetyl-alpha-D-quinovosamine dehydrogenase: J2J98_14340.

Reaction sequence 3:
(1) GDP-mannose => GDP-4-dehydro-6-deoxy-D-mannose. GDP-mannose <=> GDP-4-dehydro-6-deoxy-D-mannose + H2O (R00888, EC 4.2.1.47). Catalysed by GDPmannose 4,6-dehydratase: gmd (J2J98_03835), gmd (J2J98_06760).
(2) GDP-4-dehydro-6-deoxy-D-mannose => GDP-6-deoxy-D-mannose. GDP-6-deoxy-D-mannose + NAD+ <=> GDP-4-dehydro-6-deoxy-D-mannose + NADH + H+ (R03397, EC 1.1.1.281). Catalysed by GDP-4-dehydro-6-deoxy-D-mannose reductase: J2J98_03760. Alternatively: GDP-6-deoxy-D-mannose + NADP+ <=> GDP-4-dehydro-6-deoxy-D-mannose + NADPH + H+ (R03399, EC 1.1.1.281). Catalysed by GDP-4-dehydro-6-deoxy-D-mannose reductase: J2J98_03760.

Reaction sequence 4 (genes listed for only part of it):
(1) D-Ribulose 5-phosphate <=> D-Arabinose 5-phosphate. D-Arabinose 5-phosphate <=> D-Ribulose 5-phosphate (R01530, EC 5.3.1.13). Catalysed by arabinose-5-phosphate isomerase: J2J98_18105.
(2) D-Arabinose 5-phosphate => 3-Deoxy-D-manno-octulosonate 8-phosphate. 3-Deoxy-D-manno-octulosonate 8-phosphate + Orthophosphate <=> Phosphoenolpyruvate + D-Arabinose 5-phosphate + H2O (R03254, EC 2.5.1.55). Catalysed by 2-dehydro-3-deoxyphosphooctonate aldolase (KDO 8-P synthase): kdsA (J2J98_09990).
(3) 3-Deoxy-D-manno-octulosonate 8-phosphate => 3-Deoxy-D-manno-octulosonate. Reaction R03350.
(4) 3-Deoxy-D-manno-octulosonate => CMP-3-deoxy-D-manno-octulosonate. CTP + 3-Deoxy-D-manno-octulosonate <=> Diphosphate + CMP-3-deoxy-D-manno-octulosonate (R03351, EC 2.7.7.38). Catalysed by 3-deoxy-manno-octulosonate cytidylyltransferase (CMP-KDO synthetase): J2J98_00680.

Reaction sequence 5 (genes listed for only part of it):
(1) D-Glucose 1-phosphate <=> CDP-glucose. CTP + D-Glucose 1-phosphate <=> Diphosphate + CDP-glucose (R00956, EC 2.7.7.33). Catalysed by glucose-1-phosphate cytidylyltransferase: rfbF (J2J98_01200).
(2) CDP-glucose => CDP-4-dehydro-6-deoxy-D-glucose. CDP-glucose <=> CDP-4-dehydro-6-deoxy-D-glucose + H2O (R02426, EC 4.2.1.45). Catalysed by CDP-glucose 4,6-dehydratase: rfbG (J2J98_01195).
(3) CDP-4-dehydro-6-deoxy-D-glucose => CDP-4-dehydro-3,6-dideoxy-D-glucose. Reaction R03391 or R03392.
(4) CDP-4-dehydro-3,6-dideoxy-D-glucose => CDP-3,6-dideoxy-D-glucose. Reaction R04265.
(5) CDP-3,6-dideoxy-D-glucose <=> CDP-3,6-dideoxy-D-mannose (R04266, EC 5.1.3.10). Catalysed by CDP-paratose 2-epimerase: J2J98_29640.

Reaction sequence 6 (genes listed for only part of it):
(1) D-Fructose 6-phosphate => D-Mannose 6-phosphate. Reaction R00772.
(2) D-Mannose 6-phosphate <=> D-Mannose 1-phosphate (R01818, EC 5.4.2.8). Catalysed by mannose-1-phosphate guanylyltransferase / phosphomannomutase: J2J98_27905.
(3) D-Mannose 1-phosphate <=> GDP-mannose. GTP + D-Mannose 1-phosphate <=> Diphosphate + GDP-mannose (R00885, EC 2.7.7.13). Catalysed by mannose-1-phosphate guanylyltransferase: J2J98_16380; mannose-1-phosphate guanylyltransferase / phosphomannomutase: J2J98_27905.
(4) GDP-mannose => GDP-4-dehydro-6-deoxy-D-mannose. Reaction R00888 (gmd), as in step 1 of reaction sequence 3.
(5) GDP-4-dehydro-6-deoxy-D-mannose => GDP-4-amino-4,6-dideoxy-alpha-D-mannose. GDP-4-amino-4,6-dideoxy-alpha-D-mannose + 2-Oxoglutarate <=> GDP-4-dehydro-6-deoxy-D-mannose + L-Glutamate (R10460, EC 2.6.1.102). Catalysed by perosamine synthetase: J2J98_01175, J2J98_26930.

Reaction sequence 7 (genes listed for only part of it):
(1) Sedoheptulose 7-phosphate <=> D-glycero-alpha-D-manno-Heptose 7-phosphate (R09769, EC 5.3.1.28). Catalysed by D-sedoheptulose 7-phosphate isomerase: J2J98_27930.
(2) D-glycero-alpha-D-manno-Heptose 7-phosphate => D-glycero-alpha-D-manno-Heptose 1,7-bisphosphate. D-glycero-alpha-D-manno-Heptose 7-phosphate + ATP <=> D-glycero-alpha-D-manno-Heptose 1,7-bisphosphate + ADP (R09770, EC 2.7.1.168). Catalysed by D-glycero-alpha-D-manno-heptose-7-phosphate kinase: J2J98_27900.
(3) D-glycero-alpha-D-manno-Heptose 1,7-bisphosphate => D-glycero-alpha-D-manno-Heptose 1-phosphate. Reaction R09771.
(4) D-glycero-alpha-D-manno-Heptose 1-phosphate => GDP-D-glycero-alpha-D-manno-heptose. Reaction R09772.

Further reactions:
  UDP-glucose => UDP-glucuronate. UDP-glucose + H2O + 2 NAD+ <=> UDP-glucuronate + 2 NADH + 2 H+ (R00286, EC 1.1.1.22). Catalysed by UDPglucose 6-dehydrogenase: J2J98_16345.
  Sedoheptulose 7-phosphate <=> D-glycero-beta-D-manno-Heptose 7-phosphate (R05645, EC 5.3.1.28). Catalysed by D-sedoheptulose 7-phosphate isomerase: J2J98_27930.
  UDP-N-acetyl-alpha-D-glucosamine => UDP-N-acetyl-2-amino-2-deoxy-D-glucuronate. UDP-N-acetyl-alpha-D-glucosamine + 2 NAD+ + H2O <=> UDP-N-acetyl-2-amino-2-deoxy-D-glucuronate + 2 NADH + 2 H+ (R00421, EC 1.1.1.136). Catalysed by UDP-N-acetyl-D-glucosamine dehydrogenase: J2J98_24195.
  UDP-2-acetamido-3-amino-2,3-dideoxy-alpha-D-glucuronate => UDP-2,3-diacetamido-2,3-dideoxy-alpha-D-glucuronate. Acetyl-CoA + UDP-2-acetamido-3-amino-2,3-dideoxy-alpha-D-glucuronate <=> CoA + UDP-2,3-diacetamido-2,3-dideoxy-alpha-D-glucuronate (R10100, EC 2.3.1.201). Catalysed by UDP-2-acetamido-3-amino-2,3-dideoxy-glucuronate N-acetyltransferase: J2J98_06820.
  GDP-4-dehydro-6-deoxy-D-mannose => GDP-L-fucose. GDP-L-fucose + NADP+ <=> GDP-4-dehydro-6-deoxy-D-mannose + NADPH + H+ (R05692, EC 1.1.1.271). Catalysed by GDP-L-fucose synthase: J2J98_03840, J2J98_06755.
  D-Glucose 1-phosphate <=> UDP-glucose. UTP + D-Glucose 1-phosphate <=> Diphosphate + UDP-glucose (R00289, EC 2.7.7.9). Catalysed by UTP--glucose-1-phosphate uridylyltransferase: galU (J2J98_18115).
  N-Acetyl-alpha-D-glucosamine 1-phosphate => UDP-N-acetyl-alpha-D-glucosamine. UTP + N-Acetyl-alpha-D-glucosamine 1-phosphate <=> Diphosphate + UDP-N-acetyl-alpha-D-glucosamine (R00416, EC 2.7.7.23). Catalysed by bifunctional UDP-N-acetylglucosamine pyrophosphorylase / glucosamine-1-phosphate N-acetyltransferase: glmU (J2J98_10475).

The pathway described above: O-Antigen nucleotide sugar biosynthesis - Rhizobium bangladeshense
KEGG pathway rban00541
Class: Metabolism > Glycan biosynthesis and metabolism

Modules complete in this genome:
  dTDP-L-Rha biosynthesis, Glc-1P => dTDP-L-Rha (M00793)
  GDP-L-Fuc biosynthesis, GDP-Man => GDP-L-Fuc (M01016)
  UDP-QuiNAc biosynthesis, UDP-GlcNAc => UDP-QuiNAc (M01009)
  GDP-D-Rha biosynthesis, GDP-Man => GDP-D-Rha (M01018)
